Organism: Brassica oleracea var. capitata
Source: Boleracea_capitataCyc enzyme list, placed on PMN pathways by enzyme name (computationally predicted pathway/genome database)

Reactions in order:
1. chorismate => prephenate (EC 5.4.99.5)
   enzyme: chorismate mutase, encoded by Bol032277, Bol024684, Bol043014, Bol023943, Bol017342
2. prephenate + L-aspartate <=> L-arogenate + oxaloacetate (EC 2.6.1.78)
   no enzyme is linked to this step in the database
3. prephenate + L-glutamate <=> L-arogenate + 2-oxoglutarate (EC 2.6.1.79)
   no enzyme is linked to this step in the database
   follows step 1
4. L-arogenate + NAD+ => L-tyrosine + CO2 + NADH (EC 1.3.1.43)
   enzyme: arogenate dehydrogenase, encoded by Bol009866, Bol029490
   follows step 2

Genes (7): Bol032277, Bol024684, Bol043014, Bol023943, Bol017342, Bol009866, Bol029490

Pathway name: L-tyrosine biosynthesis III

Identifier: PWY-6120
Pathway class: L-tyrosine Biosynthesis
Expected taxonomic range: Embryophyta; Fungi; Bacteria
References: PMID 12354106, 4206476, 4379953, 15171683, 2590341

Summary (from the reference record of this pathway):
General Background The three aromatic amino acids, L-tryptophan, L-tyrosine, and L-phenylalanine, derived from the common precursor chorismate, are constituents of proteins, and precursors of many plant secondary metabolites. Two steps are required for conversion of prephenate to L-tyrosine: a dehydrogenation/decarboxylation and a transamination. Two possible routes for this conversion are known. In the route described in tyrosine biosynthesis I the decarboxylation occurs first, resulting in the intermediate 4-hydroxyphenylpyruvate, followed by a transamination to L-tyrosine. In the second route, described here, transamination occurs first, resulting in formation of L-arogenate, which is subsequently decarboxylated to L-tyrosine. While the first route has been confirmed in many microorganisms, including E.coli and yeast, some other bacteria, including cyanobacteria, as well as many plants, employ the arogenate route [PMID 4206476, 3298985]. The two routes have been reported to co-exist in many microorganisms. In addition, the 4-hydroxyphenylpyruvate route cannot be completely ruled out for plants based on these facts: 1) early studies detected prephenate dehydrogenase activity in mung bean shoots [PMID 4379953]. 2) the Arabidopsis arogenate dehydrogenase TyrAAT2 presents a weak prephenate dehydrogenase activity [PMID 12354106], even though the high Km for prephenate and low specific activity of prephenate dehydrogenase reaction indicates the reaction is unlikely physiologically significant. Two types of arogenate dehydrogenase are known, that utilze either NADP+ or NAD+. These two types are described by the pathways tyrosine biosynthesis II and tyrosine biosynthesis III, respectively. About This Pathway The two key reactions in this pathway are catalyzed by the enzymes prephenate aminotransferase and arogenate dehydrogenase, respectively. Arogenate is the branch-point and the immediate precursor for the synthesis of both tyrosine and phenylalanine. Arogenate dehydrogenase is the key enzyme channeling arogenate towards tyrosine synthesis. Its activity is strongly feedback inhibited by tyrosine. The Arabidopsis arogenate dehydrogenase [PMID 12354106], as well as the enzyme from the cyanobacterium Synechocystis sp. PCC 6803 [PMID 15171683], are strictly NADP-dependent (see tyrosine biosynthesis II). The enzymes from maize and the actinobacterium Actinoplanes missouriensis [PMID 2590341] are strictly NAD-dependent.
